Organism: Pararcticibacter amylolyticus. Proteins placed by automatic annotation (unreviewed entries).

Sub-pathway: glycine from L-serine
Step 1 of 1: glycine hydroxymethyltransferase (EC 2.1.2.1). Genes: glyA (DDR33_08655, A0A2U2PHV8)
  (6R)-5,10-methylene-5,6,7,8-tetrahydrofolate + glycine + H2O = (6S)-5,6,7,8-tetrahydrofolate + L-serine [RHEA:15481]

Pathway: glycine biosynthesis (amino-acid biosynthesis) in Pararcticibacter amylolyticus.
